Ascorbate and aldarate metabolism - Rhodanobacter glycinis
KEGG pathway rgl00053
Organism: Rhodanobacter glycinis (Prokaryotes > Bacteria > other Gammaproteobacteria > Rhodanobacter)
Derived from the reference map by orthology, which does not show that the pathway is active here.
Only part of this genome's gene assignments is listed here.
Class: Metabolism > Carbohydrate metabolism

Reactions:
* UDP-glucuronate <=> UDP-D-galacturonate (R01385, EC 5.1.3.6). Catalysed by UDP-glucuronate 4-epimerase: CS053_05275, CS053_14925.
* L-Arabinono-1,4-lactone <=> L-Arabinonate. L-Arabinono-1,4-lactone + H2O <=> L-Arabinonate (R02526, EC 3.1.1.15). Catalysed by L-arabinonolactonase: CS053_03385.

Modules complete in this genome:
* UDP-GlcA/GalA biosynthesis, UDP-Glc => UDP-GlcA => UDP-GalA (M00999)
